Pathway: Virion - Lassa virus and SFTS virus - Tupaia chinensis (Chinese tree shrew)
KEGG pathway tup03273
Organism: Tupaia chinensis (Chinese tree shrew) (Eukaryotes > Animals > Mammals > Scandentia)
Projected from a reference pathway through KEGG orthologs, so not all of it need apply to this organism.
Class: Genetic Information Processing > Information processing in viruses

## Genes
- DAG1 (102484090): dystroglycan 1 [K06265]
- TFRC (102480756): transferrin receptor [K06503]
- LAMP2 (102473678): lysosomal associated membrane protein 2 [K06528]
- LAMP1 (102483724): lysosomal associated membrane protein 1 [K06528]
- CD209 (102477761): CD209 molecule [K06563]
- NRP2 (102471189): neuropilin 2 [K06819]
- MYH10 (102468642): myosin heavy chain 10 [K10352]
- MYH11 (102480946): myosin heavy chain 11 [K10352]
- MYH14 (102481346): myosin heavy chain 14 [K10352]
- PCDH1 (102474905): protocadherin delta 1 [K16498]
- PCDH9 (102482590): protocadherin delta 1 [K16498]
- PCDH11X (102485626): protocadherin delta 1 [K16498]
- PCDH20 (102493846): protocadherin delta 1 [K16498]
- PCDH7 (102496629): protocadherin delta 1 [K16498]
